Fatty acid synthesis in Bacillus subtilis ERR2221132 (part 2 of 2)
Subsystem of AGORA2 Bacillus subtilis ERR2221132, a genome-scale metabolic model of Bacillus subtilis ERR2221132, version 2.01. It holds 144 reactions and 20 genes.

76. 12-methyl-tridecanoyl-ACPmalonyl-[acyl-carrier-protein] C-acyltransferase (decarboxylating), EC 2.3.1.41
   12-methyl-tridecanoyl-ACP + H+ + Malonyl-[acyl-carrier protein] -> 14-methyl-3-oxo-pentadecanoyl-ACP + acyl carrier protein + CO2  (cytosol)
   Genes: ERR2221132.contigs.RAST.CDS.960 and ERR2221132.contigs.RAST.CDS.961

77. 14-methyl-3-oxo-pentadecanoyl-ACPNADP+ oxidoreductase, EC 1.1.1.100
   14-methyl-3-oxo-pentadecanoyl-ACP + H+ + NADPH <-> 14-methyl-3-hydroxy-pentadecanoyl-ACP + NADP+  (cytosol)
   Genes: ERR2221132.contigs.RAST.CDS.3967 or ERR2221132.contigs.RAST.CDS.3298 or ERR2221132.contigs.RAST.CDS.2323 or ERR2221132.contigs.RAST.CDS.2495 or ERR2221132.contigs.RAST.CDS.308 or ERR2221132.contigs.RAST.CDS.1952 or ERR2221132.contigs.RAST.CDS.3572

78. 12-methyl-trans-tridec-2-enoyl-ACPNAD+ oxidoreductase (A-specific), EC 1.3.1.9
   12-methyl-trans-tridec-2-enoyl-ACP + H+ + NADH -> 12-methyl-tridecanoyl-ACP + NAD+  (cytosol)
   Genes: ERR2221132.contigs.RAST.CDS.921

79. enoyl-[acyl-carrier-protein] reductase (NADH) (n-C14:0), EC 1.3.1.9
   H+ + NADH + trans-Tetradec-2-enoyl-[acyl-carrier protein] -> Myristoyl-ACP (n-C14:0ACP) + NAD+  (cytosol)
   Genes: ERR2221132.contigs.RAST.CDS.921

80. 3-oxoacyl-[acyl-carrier-protein] synthase (n-C16:0), EC 2.3.1.41
   H+ + Malonyl-[acyl-carrier protein] + Myristoyl-ACP (n-C14:0ACP) -> 3-Oxohexadecanoyl-[acyl-carrier protein] + acyl carrier protein + CO2  (cytosol)
   Genes: ERR2221132.contigs.RAST.CDS.960 and ERR2221132.contigs.RAST.CDS.961

81. 3-oxoacyl-[acyl-carrier-protein] reductase (n-C16:0), EC 1.1.1.100
   3-Oxohexadecanoyl-[acyl-carrier protein] + H+ + NADPH <-> R-3-hydroxypalmitoyl-[acyl-carrier protein] + NADP+  (cytosol)
   Genes: ERR2221132.contigs.RAST.CDS.3572 or ERR2221132.contigs.RAST.CDS.308 or ERR2221132.contigs.RAST.CDS.1952 or ERR2221132.contigs.RAST.CDS.2495 or ERR2221132.contigs.RAST.CDS.2323 or ERR2221132.contigs.RAST.CDS.3967 or ERR2221132.contigs.RAST.CDS.3298

82. enoyl-[acyl-carrier-protein] reductase (NADPH) (n-C14:0), EC 1.3.1.10
   H+ + NADPH + trans-Tetradec-2-enoyl-[acyl-carrier protein] -> Myristoyl-ACP (n-C14:0ACP) + NADP+  (cytosol)
   Genes: ERR2221132.contigs.RAST.CDS.1234

83. 14mtpentdec2eACP[c][e]:nad[c]P+ oxidoreductase (A-specific), EC 1.3.1.10
   14-methyl-trans-pentadec-2-enoyl-ACP + H+ + NADPH -> 14-methyl-pentadecanoyl-ACP + NADP+  (cytosol)
   Genes: ERR2221132.contigs.RAST.CDS.1234

84. 14-methyl-trans-pentadec-2-enoyl-ACPNAD+ oxidoreductase (A-specific), EC 1.3.1.9
   14-methyl-trans-pentadec-2-enoyl-ACP + H+ + NADH -> 14-methyl-pentadecanoyl-ACP + NAD+  (cytosol)
   Genes: ERR2221132.contigs.RAST.CDS.921

85. enoyl-[acyl-carrier-protein] reductase (NADH) (n-C16:0), EC 1.3.1.9
   H+ + NADH + trans-Hexadec-2-enoyl-[acyl-carrier protein] -> NAD+ + Palmitoyl-ACP (n-C16:0ACP)  (cytosol)
   Genes: ERR2221132.contigs.RAST.CDS.921

86. 3-oxoacyl-[acyl-carrier-protein] synthase (n-C18:0), EC 2.3.1.41
   H+ + Malonyl-[acyl-carrier protein] + Palmitoyl-ACP (n-C16:0ACP) -> 3-Oxooctadecanoyl-[acyl-carrier protein] + acyl carrier protein + CO2  (cytosol)
   Genes: ERR2221132.contigs.RAST.CDS.960 and ERR2221132.contigs.RAST.CDS.961

87. 3-oxoacyl-[acyl-carrier-protein] reductase (n-C18:0), EC 1.1.1.100
   3-Oxooctadecanoyl-[acyl-carrier protein] + H+ + NADPH <-> (R)-3-Hydroxyoctadecanoyl-[acyl-carrier protein] + NADP+  (cytosol)
   Genes: ERR2221132.contigs.RAST.CDS.2495 or ERR2221132.contigs.RAST.CDS.2323 or ERR2221132.contigs.RAST.CDS.3967 or ERR2221132.contigs.RAST.CDS.3298 or ERR2221132.contigs.RAST.CDS.3572 or ERR2221132.contigs.RAST.CDS.1952 or ERR2221132.contigs.RAST.CDS.308

88. enoyl-[acyl-carrier-protein] reductase (NADPH) (n-C16:0), EC 1.3.1.10
   H+ + NADPH + trans-Hexadec-2-enoyl-[acyl-carrier protein] -> NADP+ + Palmitoyl-ACP (n-C16:0ACP)  (cytosol)
   Genes: ERR2221132.contigs.RAST.CDS.1234

89. enoyl-[acyl-carrier-protein] reductase (NADH) (n-C18:0), EC 1.3.1.9
   H+ + NADH + trans-octadec-2-enoyl-[acyl-carrier protein] -> NAD+ + Octadecanoyl-ACP (n-C18:0ACP)  (cytosol)
   Genes: ERR2221132.contigs.RAST.CDS.921

90. enoyl-[acyl-carrier-protein] reductase (NADPH) (n-C18:0), EC 1.3.1.10
   H+ + NADPH + trans-octadec-2-enoyl-[acyl-carrier protein] -> NADP+ + Octadecanoyl-ACP (n-C18:0ACP)  (cytosol)
   Genes: ERR2221132.contigs.RAST.CDS.1234

91. enoyl-[acyl-carrier-protein] reductase (NADH) (n-C4:0), EC 1.3.1.9
   But-2-enoyl-[acyl-carrier protein] + H+ + NADH -> Butyryl-ACP (n-C4:0ACP) + NAD+  (cytosol)
   Genes: ERR2221132.contigs.RAST.CDS.921

92. 3-oxoacyl-[acyl-carrier-protein] synthase (n-C6:0), EC 2.3.1.41
   Butyryl-ACP (n-C4:0ACP) + H+ + Malonyl-[acyl-carrier protein] -> 3-Oxohexanoyl-[acyl-carrier protein] + acyl carrier protein + CO2  (cytosol)
   Genes: ERR2221132.contigs.RAST.CDS.960 and ERR2221132.contigs.RAST.CDS.961

93. 3-oxoacyl-[acyl-carrier-protein] reductase (n-C6:0), EC 1.1.1.100
   3-Oxohexanoyl-[acyl-carrier protein] + H+ + NADPH <-> (R)-3-Hydroxyhexanoyl-[acyl-carrier protein] + NADP+  (cytosol)
   Genes: ERR2221132.contigs.RAST.CDS.2323 or ERR2221132.contigs.RAST.CDS.3967 or ERR2221132.contigs.RAST.CDS.3298 or ERR2221132.contigs.RAST.CDS.2495 or ERR2221132.contigs.RAST.CDS.1952 or ERR2221132.contigs.RAST.CDS.308 or ERR2221132.contigs.RAST.CDS.3572

94. enoyl-[acyl-carrier-protein] reductase (NADPH) (n-C4:0), EC 1.3.1.10
   But-2-enoyl-[acyl-carrier protein] + H+ + NADPH -> Butyryl-ACP (n-C4:0ACP) + NADP+  (cytosol)
   Genes: ERR2221132.contigs.RAST.CDS.1234

95. 4mtpent2eACP[c][e]:nad[c]P+ oxidoreductase (A-specific), EC 1.3.1.10
   4-methyl-trans-pent-2-enoyl-ACP + H+ + NADPH -> 4-methyl-pentanoyl-ACP + NADP+  (cytosol)
   Genes: ERR2221132.contigs.RAST.CDS.1234

96. 4-methyl-pentanoyl-ACPmalonyl-[acyl-carrier-protein] C-acyltransferase (decarboxylating), EC 2.3.1.41
   4-methyl-pentanoyl-ACP + H+ + Malonyl-[acyl-carrier protein] -> 6-methyl-3-oxo-heptanoyl-ACP + acyl carrier protein + CO2  (cytosol)
   Genes: ERR2221132.contigs.RAST.CDS.961 and ERR2221132.contigs.RAST.CDS.960

97. 6-methyl-3-oxo-heptanoyl-ACPNADP+ oxidoreductase, EC 1.1.1.100
   6-methyl-3-oxo-heptanoyl-ACP + H+ + NADPH <-> 6-methyl-3-hydroxy-heptanoyl-ACP + NADP+  (cytosol)
   Genes: ERR2221132.contigs.RAST.CDS.308 or ERR2221132.contigs.RAST.CDS.1952 or ERR2221132.contigs.RAST.CDS.3572 or ERR2221132.contigs.RAST.CDS.2323 or ERR2221132.contigs.RAST.CDS.3967 or ERR2221132.contigs.RAST.CDS.3298 or ERR2221132.contigs.RAST.CDS.2495

98. 4-methyl-trans-pent-2-enoyl-ACPNAD+ oxidoreductase (A-specific), EC 1.3.1.9
   4-methyl-trans-pent-2-enoyl-ACP + H+ + NADH -> 4-methyl-pentanoyl-ACP + NAD+  (cytosol)
   Genes: ERR2221132.contigs.RAST.CDS.921

99. enoyl-[acyl-carrier-protein] reductase (NADH) (n-C6:0), EC 1.3.1.9
   H+ + NADH + trans-Hex-2-enoyl-[acyl-carrier protein] -> Hexanoyl-ACP (n-C6:0ACP) + NAD+  (cytosol)
   Genes: ERR2221132.contigs.RAST.CDS.921

100. 3-oxoacyl-[acyl-carrier-protein] synthase (n-C8:0), EC 2.3.1.41
   H+ + Hexanoyl-ACP (n-C6:0ACP) + Malonyl-[acyl-carrier protein] -> 3-Oxooctanoyl-[acyl-carrier protein] + acyl carrier protein + CO2  (cytosol)
   Genes: ERR2221132.contigs.RAST.CDS.961 and ERR2221132.contigs.RAST.CDS.960

101. 3-oxoacyl-[acyl-carrier-protein] reductase (n-C8:0), EC 1.1.1.100
   3-Oxooctanoyl-[acyl-carrier protein] + H+ + NADPH <-> (R)-3-Hydroxyoctanoyl-[acyl-carrier protein] + NADP+  (cytosol)
   Genes: ERR2221132.contigs.RAST.CDS.2495 or ERR2221132.contigs.RAST.CDS.3967 or ERR2221132.contigs.RAST.CDS.2323 or ERR2221132.contigs.RAST.CDS.3298 or ERR2221132.contigs.RAST.CDS.3572 or ERR2221132.contigs.RAST.CDS.308 or ERR2221132.contigs.RAST.CDS.1952

102. enoyl-[acyl-carrier-protein] reductase (NADPH) (n-C6:0), EC 1.3.1.10
   H+ + NADPH + trans-Hex-2-enoyl-[acyl-carrier protein] -> Hexanoyl-ACP (n-C6:0ACP) + NADP+  (cytosol)
   Genes: ERR2221132.contigs.RAST.CDS.1234

103. 6mthept2eACP[c][e]:nad[c]P+ oxidoreductase (A-specific), EC 1.3.1.10
   6-methyl-trans-hept-2-enoyl-ACP + H+ + NADPH -> 6-methyl-heptanoyl-ACP + NADP+  (cytosol)
   Genes: ERR2221132.contigs.RAST.CDS.1234

104. 6-methyl-heptanoyl-ACPmalonyl-[acyl-carrier-protein] C-acyltransferase (decarboxylating), EC 2.3.1.41
   6-methyl-heptanoyl-ACP + H+ + Malonyl-[acyl-carrier protein] -> 8-methyl-3-oxo-nonanoyl-ACP + acyl carrier protein + CO2  (cytosol)
   Genes: ERR2221132.contigs.RAST.CDS.960 and ERR2221132.contigs.RAST.CDS.961

105. 8-methyl-3-oxo-nonanoyl-ACPNADP+ oxidoreductase, EC 1.1.1.100
   8-methyl-3-oxo-nonanoyl-ACP + H+ + NADPH <-> 8-methyl-3-hydroxy-nonanoyl-ACP + NADP+  (cytosol)
   Genes: ERR2221132.contigs.RAST.CDS.2495 or ERR2221132.contigs.RAST.CDS.2323 or ERR2221132.contigs.RAST.CDS.3967 or ERR2221132.contigs.RAST.CDS.3298 or ERR2221132.contigs.RAST.CDS.3572 or ERR2221132.contigs.RAST.CDS.1952 or ERR2221132.contigs.RAST.CDS.308

106. 6-methyl-trans-hept-2-enoyl-ACPNAD+ oxidoreductase (A-specific), EC 1.3.1.9
   6-methyl-trans-hept-2-enoyl-ACP + H+ + NADH -> 6-methyl-heptanoyl-ACP + NAD+  (cytosol)
   Genes: ERR2221132.contigs.RAST.CDS.921

107. enoyl-[acyl-carrier-protein] reductase (NADH) (n-C8:0), EC 1.3.1.9
   H+ + NADH + trans-Oct-2-enoyl-[acyl-carrier protein] -> NAD+ + Octanoyl-ACP (n-C8:0ACP)  (cytosol)
   Genes: ERR2221132.contigs.RAST.CDS.921

108. 3-oxoacyl-[acyl-carrier-protein] synthase (n-C10:0), EC 2.3.1.41
   H+ + Malonyl-[acyl-carrier protein] + Octanoyl-ACP (n-C8:0ACP) -> 3-Oxodecanoyl-[acyl-carrier protein] + acyl carrier protein + CO2  (cytosol)
   Genes: ERR2221132.contigs.RAST.CDS.960 and ERR2221132.contigs.RAST.CDS.961

109. 3-oxoacyl-[acyl-carrier-protein] reductase (n-C10:0), EC 1.1.1.100
   3-Oxodecanoyl-[acyl-carrier protein] + H+ + NADPH <-> (R)-3-Hydroxydecanoyl-[acyl-carrier protein] + NADP+  (cytosol)
   Genes: ERR2221132.contigs.RAST.CDS.3967 or ERR2221132.contigs.RAST.CDS.2323 or ERR2221132.contigs.RAST.CDS.3298 or ERR2221132.contigs.RAST.CDS.2495 or ERR2221132.contigs.RAST.CDS.1952 or ERR2221132.contigs.RAST.CDS.308 or ERR2221132.contigs.RAST.CDS.3572

110. enoyl-[acyl-carrier-protein] reductase (NADPH) (n-C8:0), EC 1.3.1.10
   H+ + NADPH + trans-Oct-2-enoyl-[acyl-carrier protein] -> NADP+ + Octanoyl-ACP (n-C8:0ACP)  (cytosol)
   Genes: ERR2221132.contigs.RAST.CDS.1234

111. 8mtnon2eACP[c][e]:nad[c]P+ oxidoreductase (A-specific), EC 1.3.1.10
   8-methyl-trans-non-2-enoyl-ACP + H+ + NADPH -> 8-methyl-nonanoyl-ACP + NADP+  (cytosol)
   Genes: ERR2221132.contigs.RAST.CDS.1234

112. 8-methyl-nonanoyl-ACPmalonyl-[acyl-carrier-protein] C-acyltransferase (decarboxylating), EC 2.3.1.41
   8-methyl-nonanoyl-ACP + H+ + Malonyl-[acyl-carrier protein] -> 10-methyl-3-oxo-undecanoyl-ACP + acyl carrier protein + CO2  (cytosol)
   Genes: ERR2221132.contigs.RAST.CDS.960 and ERR2221132.contigs.RAST.CDS.961

113. 10-methyl-3-oxo-undecanoyl-ACPNADP+ oxidoreductase, EC 1.1.1.100
   10-methyl-3-oxo-undecanoyl-ACP + H+ + NADPH <-> 10-methyl-3-hydroxy-undecanoyl-ACP + NADP+  (cytosol)
   Genes: ERR2221132.contigs.RAST.CDS.3572 or ERR2221132.contigs.RAST.CDS.1952 or ERR2221132.contigs.RAST.CDS.308 or ERR2221132.contigs.RAST.CDS.2495 or ERR2221132.contigs.RAST.CDS.2323 or ERR2221132.contigs.RAST.CDS.3967 or ERR2221132.contigs.RAST.CDS.3298

114. 8-methyl-trans-non-2-enoyl-ACPNAD+ oxidoreductase (A-specific), EC 1.3.1.9
   8-methyl-trans-non-2-enoyl-ACP + H+ + NADH -> 8-methyl-nonanoyl-ACP + NAD+  (cytosol)
   Genes: ERR2221132.contigs.RAST.CDS.921

115. 3-hydroxyacyl-CoA dehydratase (3-hydroxyisobutyryl-CoA), EC 4.2.1.17
   2-Methylprop-2-enoyl-CoA + H2O -> (S)-3-Hydroxyisobutyryl-CoA  (cytosol)
   Genes: ERR2221132.contigs.RAST.CDS.2085 or ERR2221132.contigs.RAST.CDS.3477

116. 2-Methylprop-2-enoyl-CoA (2-Methylbut-2-enoyl-CoA), EC 4.2.1.17
   2-methylcrotonoyl-CoA(4-) + H2O <-> (2S,3S)-3-hydroxy-2-methylbutanoyl-CoA(4-)  (cytosol)
   Genes: (ERR2221132.contigs.RAST.CDS.2085 or ERR2221132.contigs.RAST.CDS.3477) or ERR2221132.contigs.RAST.CDS.3975

117. 3-hydroxyacyl-CoA dehydrogenase (2-Methylacetoacetyl-CoA), EC 1.1.1.35
   (2S,3S)-3-hydroxy-2-methylbutanoyl-CoA(4-) + NAD+ <-> 2-methylacetoacetyl-CoA(4-) + H+ + NADH  (cytosol)
   Genes: ERR2221132.contigs.RAST.CDS.3975 and ERR2221132.contigs.RAST.CDS.3975

118. Fatty-Acid- Coenzyme A Ligase (Tetradecanoate), EC 6.2.1.3
   ATP + CoA + tetradecanoate (n-C14:0) -> AMP + Diphosphate + Tetradecanoyl-CoA (n-C14:0CoA)  (cytosol)
   Genes: ERR2221132.contigs.RAST.CDS.1434 or ERR2221132.contigs.RAST.CDS.1056 or ERR2221132.contigs.RAST.CDS.713 or ERR2221132.contigs.RAST.CDS.453 or ERR2221132.contigs.RAST.CDS.3479 or ERR2221132.contigs.RAST.CDS.1066

119. C160 Fatty Acid Activation, EC 6.2.1.3
   ATP + CoA + Hexadecanoate (n-C16:0) -> AMP + Palmitoyl-CoA (n-C16:0CoA) + Diphosphate  (cytosol)
   Genes: (ERR2221132.contigs.RAST.CDS.1434 or ERR2221132.contigs.RAST.CDS.713 or ERR2221132.contigs.RAST.CDS.1056 or ERR2221132.contigs.RAST.CDS.3479 or ERR2221132.contigs.RAST.CDS.1066 or ERR2221132.contigs.RAST.CDS.453) or ERR2221132.contigs.RAST.CDS.453

120. Fatty-Acid- Coenzyme A Ligase (Hexadecenoate)
   ATP + CoA + Hexadecenoate (n-C16:1) <-> AMP + Hexadecenoyl-CoA (n-C16:1CoA) + Diphosphate  (cytosol)
   Genes: ERR2221132.contigs.RAST.CDS.1434 or ERR2221132.contigs.RAST.CDS.713 or ERR2221132.contigs.RAST.CDS.1056 or ERR2221132.contigs.RAST.CDS.1066 or ERR2221132.contigs.RAST.CDS.3479 or ERR2221132.contigs.RAST.CDS.453

121. C180 Fatty Acid Activation, EC 6.2.1.3
   ATP + CoA + octadecanoate (n-C18:0) -> AMP + Diphosphate + Stearoyl-CoA (n-C18:0CoA)  (cytosol)
   Genes: ERR2221132.contigs.RAST.CDS.1434 or ERR2221132.contigs.RAST.CDS.713 or ERR2221132.contigs.RAST.CDS.1056 or ERR2221132.contigs.RAST.CDS.1066 or ERR2221132.contigs.RAST.CDS.3479 or ERR2221132.contigs.RAST.CDS.453

122. C181 Fatty Acid Activation, EC 6.2.1.3
   ATP + CoA + octadecenoate (n-C18:1) -> AMP + Octadecenoyl-CoA (n-C18:1CoA) + Diphosphate  (cytosol)
   Genes: ERR2221132.contigs.RAST.CDS.453 or ERR2221132.contigs.RAST.CDS.1066 or ERR2221132.contigs.RAST.CDS.3479 or ERR2221132.contigs.RAST.CDS.1434 or ERR2221132.contigs.RAST.CDS.1056 or ERR2221132.contigs.RAST.CDS.713

123. fatty-acid--CoA ligase (ANTEISO15), EC 6.2.1.3
   ATP + CoA + Fatty acid (Anteiso-C15:0) <-> fa4coa,Anteiso-C15:0 CoA Anteisopentadecanoyl-CoA + AMP + Diphosphate  (cytosol)
   Genes: ERR2221132.contigs.RAST.CDS.1434 or ERR2221132.contigs.RAST.CDS.713 or ERR2221132.contigs.RAST.CDS.1056 or ERR2221132.contigs.RAST.CDS.3479 or ERR2221132.contigs.RAST.CDS.1066 or ERR2221132.contigs.RAST.CDS.453

124. fatty-acid--CoA ligase (ANTEISO17), EC 6.2.1.3
   ATP + CoA + Fatty acid (Anteiso-C17:0) <-> fa12coa,Anteiso-C17:0 CoA Anteisoheptadecanoyl-CoA + AMP + Diphosphate  (cytosol)
   Genes: ERR2221132.contigs.RAST.CDS.453 or ERR2221132.contigs.RAST.CDS.3479 or ERR2221132.contigs.RAST.CDS.1066 or ERR2221132.contigs.RAST.CDS.1434 or ERR2221132.contigs.RAST.CDS.1056 or ERR2221132.contigs.RAST.CDS.713

125. fatty-acid--CoA ligase (ISO14), EC 6.2.1.3
   ATP + CoA + Fatty acid (Iso-C14:0) <-> AMP + fa1coa,Iso-C14:0 CoA Isotetradecanoyl-CoA + Diphosphate  (cytosol)
   Genes: ERR2221132.contigs.RAST.CDS.1434 or ERR2221132.contigs.RAST.CDS.1056 or ERR2221132.contigs.RAST.CDS.713 or ERR2221132.contigs.RAST.CDS.453 or ERR2221132.contigs.RAST.CDS.1066 or ERR2221132.contigs.RAST.CDS.3479

126. fatty-acid--CoA ligase (ISO15), EC 6.2.1.3
   ATP + CoA + Fatty acid (Iso-C15:0) <-> AMP + fa3coa,Iso-C15:0 CoA Isopentadecanoyl-CoA + Diphosphate  (cytosol)
   Genes: ERR2221132.contigs.RAST.CDS.713 or ERR2221132.contigs.RAST.CDS.1056 or ERR2221132.contigs.RAST.CDS.1434 or ERR2221132.contigs.RAST.CDS.3479 or ERR2221132.contigs.RAST.CDS.1066 or ERR2221132.contigs.RAST.CDS.453

127. fatty-acid--CoA ligase (ISO16), EC 6.2.1.3
   ATP + CoA + Fatty acid (iso-C16:0) <-> AMP + fa6coa,Iso-C16:0 CoA Isohexadecanoyl-CoA + Diphosphate  (cytosol)
   Genes: ERR2221132.contigs.RAST.CDS.3479 or ERR2221132.contigs.RAST.CDS.1066 or ERR2221132.contigs.RAST.CDS.453 or ERR2221132.contigs.RAST.CDS.713 or ERR2221132.contigs.RAST.CDS.1056 or ERR2221132.contigs.RAST.CDS.1434

128. fatty-acid--CoA ligase (ISO17), EC 6.2.1.3
   ATP + CoA + Fatty acid (Iso-C17:0) <-> AMP + fa11coa, Iso-C17:0 CoA Isoheptadecanoyl-CoA + Diphosphate  (cytosol)
   Genes: ERR2221132.contigs.RAST.CDS.1434 or ERR2221132.contigs.RAST.CDS.713 or ERR2221132.contigs.RAST.CDS.1056 or ERR2221132.contigs.RAST.CDS.3479 or ERR2221132.contigs.RAST.CDS.1066 or ERR2221132.contigs.RAST.CDS.453

129. 3-hydroxyacyl-CoA dehydrogenase (acetoacetyl-CoA), EC 1.1.1.35
   Acetoacetyl-CoA + H+ + NADH <-> (S)-3-hydroxybutanoyl-CoA(4-) + NAD+  (cytosol)
   Genes: ERR2221132.contigs.RAST.CDS.3975 and ERR2221132.contigs.RAST.CDS.3975

130. 3-hydroxyacyl-CoA dehydratase (3-hydroxybutanoyl-CoA), EC 4.2.1.17
   (S)-3-hydroxybutanoyl-CoA(4-) <-> crotonoyl-CoA(4-) + H2O  (cytosol)
   Genes: ERR2221132.contigs.RAST.CDS.3477 or ERR2221132.contigs.RAST.CDS.2085

131. 3-hydroxyacyl-CoA dehydrogenase (3-oxohexanoyl-CoA), EC 1.1.1.35
   3-Oxohexanoyl-CoA + H+ + NADH <-> (S)-3-Hydroxyhexanoyl-CoA + NAD+  (cytosol)
   Genes: ERR2221132.contigs.RAST.CDS.3975 and ERR2221132.contigs.RAST.CDS.3975

132. 3-hydroxyacyl-CoA dehydrogenase (3-oxooctanoyl-CoA), EC 1.1.1.35
   3-Oxooctanoyl-CoA + H+ + NADH <-> (S)-3-Hydroxyoctanoyl-CoA + NAD+  (cytosol)
   Genes: ERR2221132.contigs.RAST.CDS.3975 and ERR2221132.contigs.RAST.CDS.3975

133. 3-hydroxyacyl-CoA dehydratase (3-hydroxyoctanoyl-CoA), EC 4.2.1.17
   (S)-3-Hydroxyoctanoyl-CoA <-> H2O + trans-Oct-2-enoyl-CoA  (cytosol)
   Genes: ERR2221132.contigs.RAST.CDS.2085 or ERR2221132.contigs.RAST.CDS.3477

134. 3-hydroxyacyl-CoA dehydrogenase (3-oxodecanoyl-CoA), EC 1.1.1.35
   3-Oxodecanoyl-CoA + H+ + NADH <-> (S)-3-Hydroxydecanoyl-CoA + NAD+  (cytosol)
   Genes: ERR2221132.contigs.RAST.CDS.3975 and ERR2221132.contigs.RAST.CDS.3975

135. 3-hydroxyacyl-CoA dehydratase (3-hydroxydecanoyl-CoA), EC 4.2.1.17
   (S)-3-Hydroxydecanoyl-CoA <-> trans-Dec-2-enoyl-CoA + H2O  (cytosol)
   Genes: ERR2221132.contigs.RAST.CDS.3477 or ERR2221132.contigs.RAST.CDS.2085

136. 3-hydroxyacyl-CoA dehydrogenase (3-oxododecanoyl-CoA), EC 1.1.1.35
   3-Oxododecanoyl-CoA + H+ + NADH <-> (S)-3-Hydroxydodecanoyl-CoA + NAD+  (cytosol)
   Genes: ERR2221132.contigs.RAST.CDS.3975 and ERR2221132.contigs.RAST.CDS.3975

137. 3-hydroxyacyl-CoA dehydratase (3-hydroxydodecanoyl-CoA), EC 4.2.1.17
   (S)-3-Hydroxydodecanoyl-CoA <-> trans-Dodec-2-enoyl-CoA + H2O  (cytosol)
   Genes: ERR2221132.contigs.RAST.CDS.2085 or ERR2221132.contigs.RAST.CDS.3477

138. 3-hydroxyacyl-CoA dehydrogenase (3-oxotetradecanoyl-CoA), EC 1.1.1.35
   3-Oxotetradecanoyl-CoA + H+ + NADH <-> (S)-3-Hydroxytetradecanoyl-CoA + NAD+  (cytosol)
   Genes: ERR2221132.contigs.RAST.CDS.3975 and ERR2221132.contigs.RAST.CDS.3975

139. 3-hydroxyacyl-CoA dehydratase (3-hydroxytetradecanoyl-CoA), EC 4.2.1.17
   (S)-3-Hydroxytetradecanoyl-CoA <-> H2O + trans-Tetradec-2-enoyl-CoA  (cytosol)
   Genes: ERR2221132.contigs.RAST.CDS.2085 or ERR2221132.contigs.RAST.CDS.3477

140. 3-hydroxyacyl-CoA dehydrogenase (3-oxohexadecanoyl-CoA), EC 1.1.1.35
   3-oxopalmitoyl-CoA(4-) + H+ + NADH <-> (S)-3-Hydroxyhexadecanoyl-CoA + NAD+  (cytosol)
   Genes: ERR2221132.contigs.RAST.CDS.3975 and ERR2221132.contigs.RAST.CDS.3975

141. 3-hydroxyacyl-CoA dehydratase (3-hydroxyhexadecanoyl-CoA), EC 4.2.1.17
   (S)-3-Hydroxyhexadecanoyl-CoA <-> H2O + trans-Hexadec-2-enoyl-CoA  (cytosol)
   Genes: ERR2221132.contigs.RAST.CDS.2085 or ERR2221132.contigs.RAST.CDS.3477

142. 3-hydroxyadipyl-CoA dehydrogenase (NADH), EC 1.1.1.35
   (3S)-3-Hydroxyadipyl-CoA + NAD+ -> H+ + NADH + 3-Oxoadipyl-CoA  (cytosol)
   Genes: ERR2221132.contigs.RAST.CDS.3975 and ERR2221132.contigs.RAST.CDS.3975

143. beta-ketoacyl-ACP synthase, EC 2.3.1.41
   Acetyl-ACP + H+ + Malonyl-[acyl-carrier protein] -> acyl carrier protein + Acetoacetyl-ACP + CO2  (cytosol)
   Genes: ERR2221132.contigs.RAST.CDS.961 and ERR2221132.contigs.RAST.CDS.960

144. 3-oxoacyl-[acyl-carrier-protein] reductase (n-C4:0), EC 1.1.1.100
   Acetoacetyl-ACP + H+ + NADPH <-> (3R)-3-Hydroxyacyl-[acyl-carrier protein] + NADP+  (cytosol)
   Genes: ERR2221132.contigs.RAST.CDS.3572 or ERR2221132.contigs.RAST.CDS.308 or ERR2221132.contigs.RAST.CDS.1952 or ERR2221132.contigs.RAST.CDS.2495 or ERR2221132.contigs.RAST.CDS.3967 or ERR2221132.contigs.RAST.CDS.2323 or ERR2221132.contigs.RAST.CDS.3298